Upstream protein: OXT
Organism: Homo sapiens
Modification: phosphorylation
Evidence: text mining, prediction, high-throughput screens or automatic expansion of pathway diagrams; not curated as such by hand; the effect may be indirect
Protein name: Oxytocin-neurophysin 1 proprotein

Proteins and sites reported downstream:
1. GRIA1: Ser863 [REACH; PMID 25539504]
2. HSPB1: Ser15 [Sparser; PMID 28850076]
3. MYL12A: Thr18 [REACH; PMID 22947248]
4. RPTOR: Ser792 [REACH; PMID 23410756]
5. SLC12A5: Ser963 [REACH; PMID 27052180]
6. TP53: Ser9 [REACH; PMID 28878400]; Ser20 [REACH; PMID 28878400]